# Purine metabolism - Martelella mediterranea
KEGG pathway mmed00230
Organism: Martelella mediterranea (Prokaryotes > Bacteria > Alphaproteobacteria > Martelella)
Projected from a reference pathway through KEGG orthologs, so not all of it need apply to this organism.
Class: Metabolism > Nucleotide metabolism

De novo purine biosynthesis, PRPP + glutamine => IMP (module M00048, complete in this genome):
Step 1: 5-Phospho-alpha-D-ribose 1-diphosphate + L-Glutamine => 5-Phosphoribosylamine. 5-Phosphoribosylamine + Diphosphate + L-Glutamate <=> L-Glutamine + 5-Phospho-alpha-D-ribose 1-diphosphate + H2O (R01072, EC 2.4.2.14). Catalysed by amidophosphoribosyltransferase: purF (Mame_02656).
Step 2: 5-Phosphoribosylamine => 5'-Phosphoribosylglycinamide. ATP + 5-Phosphoribosylamine + Glycine <=> ADP + Orthophosphate + 5'-Phosphoribosylglycinamide (R04144, EC 6.3.4.13). Catalysed by phosphoribosylamine---glycine ligase: purD (Mame_02178).
Step 3: 5'-Phosphoribosylglycinamide => 5'-Phosphoribosyl-N-formylglycinamide. 10-Formyltetrahydrofolate + 5'-Phosphoribosylglycinamide <=> Tetrahydrofolate + 5'-Phosphoribosyl-N-formylglycinamide (R04325, EC 2.1.2.2). Catalysed by phosphoribosylglycinamide formyltransferase 1: purN (Mame_03660).
Step 4: 5'-Phosphoribosyl-N-formylglycinamide => 2-(Formamido)-N1-(5'-phosphoribosyl)acetamidine. ATP + 5'-Phosphoribosyl-N-formylglycinamide + L-Glutamine + H2O <=> ADP + Orthophosphate + 2-(Formamido)-N1-(5'-phosphoribosyl)acetamidine + L-Glutamate (R04463, EC 6.3.5.3). Catalysed by phosphoribosylformylglycinamidine synthase subunit PurS: Mame_02745; phosphoribosylformylglycinamidine synthase subunit PurQ / glutaminase: purQ (Mame_02744); phosphoribosylformylglycinamidine synthase subunit PurL: purL (Mame_03343).
Step 5: 2-(Formamido)-N1-(5'-phosphoribosyl)acetamidine => Aminoimidazole ribotide. ATP + 2-(Formamido)-N1-(5'-phosphoribosyl)acetamidine <=> ADP + Orthophosphate + Aminoimidazole ribotide (R04208, EC 6.3.3.1). Catalysed by phosphoribosylformylglycinamidine cyclo-ligase: purM (Mame_03659).
Step 6: Aminoimidazole ribotide => 5-Carboxyamino-1-(5-phospho-D-ribosyl)imidazole. ATP + Aminoimidazole ribotide + HCO3- <=> ADP + Orthophosphate + 5-Carboxyamino-1-(5-phospho-D-ribosyl)imidazole (R07404, EC 6.3.4.18). Catalysed by 5-(carboxyamino)imidazole ribonucleotide synthase: purK (Mame_04300).
Step 7: 5-Carboxyamino-1-(5-phospho-D-ribosyl)imidazole <=> 1-(5-Phospho-D-ribosyl)-5-amino-4-imidazolecarboxylate (R07405, EC 5.4.99.18). Catalysed by 5-(carboxyamino)imidazole ribonucleotide mutase: purE (Mame_04301).
Step 8: 1-(5-Phospho-D-ribosyl)-5-amino-4-imidazolecarboxylate <=> 1-(5'-Phosphoribosyl)-5-amino-4-(N-succinocarboxamide)-imidazole. ATP + 1-(5-Phospho-D-ribosyl)-5-amino-4-imidazolecarboxylate + L-Aspartate <=> ADP + Orthophosphate + 1-(5'-Phosphoribosyl)-5-amino-4-(N-succinocarboxamide)-imidazole (R04591, EC 6.3.2.6). Catalysed by phosphoribosylaminoimidazole-succinocarboxamide synthase: purC_1 (Mame_00589), purC_2 (Mame_02746).
Step 9: 1-(5'-Phosphoribosyl)-5-amino-4-(N-succinocarboxamide)-imidazole <=> 1-(5'-Phosphoribosyl)-5-amino-4-imidazolecarboxamide. 1-(5'-Phosphoribosyl)-5-amino-4-(N-succinocarboxamide)-imidazole <=> Fumarate + 1-(5'-Phosphoribosyl)-5-amino-4-imidazolecarboxamide (R04559, EC 4.3.2.2). Catalysed by adenylosuccinate lyase: purB (Mame_03454).
Step 10: 1-(5'-Phosphoribosyl)-5-amino-4-imidazolecarboxamide => 1-(5'-Phosphoribosyl)-5-formamido-4-imidazolecarboxamide. 10-Formyltetrahydrofolate + 1-(5'-Phosphoribosyl)-5-amino-4-imidazolecarboxamide <=> Tetrahydrofolate + 1-(5'-Phosphoribosyl)-5-formamido-4-imidazolecarboxamide (R04560, EC 2.1.2.3). Catalysed by phosphoribosylaminoimidazolecarboxamide formyltransferase / IMP cyclohydrolase: purH (Mame_02288).
Step 11: 1-(5'-Phosphoribosyl)-5-formamido-4-imidazolecarboxamide <=> IMP. IMP + H2O <=> 1-(5'-Phosphoribosyl)-5-formamido-4-imidazolecarboxamide (R01127, EC 3.5.4.10). Catalysed by phosphoribosylaminoimidazolecarboxamide formyltransferase / IMP cyclohydrolase: purH.

Purine degradation, xanthine => urea (module M00546, complete in this genome):
Step 1: Xanthine => Urate. Xanthine + NAD+ + H2O <=> Urate + NADH + H+ (R02103, EC 1.17.1.4). Catalysed by xanthine dehydrogenase small subunit: hcrC (Mame_01124); xanthine dehydrogenase large subunit: cdhA (Mame_01123).
Step 2: Urate => 5-Hydroxyisourate. Urate + NADH + H+ + Oxygen <=> 5-Hydroxyisourate + NAD+ + H2O (R09514, EC 1.14.13.113). Catalysed by FAD-dependent urate hydroxylase: iucD (Mame_00036), Mame_00571, Mame_02840, Mame_04367, Mame_04371.
Step 3: 5-Hydroxyisourate => 5-Hydroxy-2-oxo-4-ureido-2,5-dihydro-1H-imidazole-5-carboxylate. 5-Hydroxyisourate + H2O <=> 5-Hydroxy-2-oxo-4-ureido-2,5-dihydro-1H-imidazole-5-carboxylate (R06601, EC 3.5.2.17). Catalysed by 5-hydroxyisourate hydrolase: pucM (Mame_01117).
Step 4: 5-Hydroxy-2-oxo-4-ureido-2,5-dihydro-1H-imidazole-5-carboxylate => (S)-Allantoin. 5-Hydroxy-2-oxo-4-ureido-2,5-dihydro-1H-imidazole-5-carboxylate <=> (S)-Allantoin + CO2 (R06604, EC 4.1.1.97). Catalysed by 2-oxo-4-hydroxy-4-carboxy-5-ureidoimidazoline decarboxylase: uao (Mame_01538).
Step 5: (S)-Allantoin <=> Allantoate. (S)-Allantoin + H2O <=> Allantoate (R02425, EC 3.5.2.5). Catalysed by allantoinase: Mame_01113.
Step 6: Allantoate <=> Urea. Allantoate + H2O <=> (S)-Ureidoglycolate + Urea (R02422, EC 3.5.3.4). Catalysed by allantoicase: Mame_01115.

Adenine ribonucleotide degradation, AMP => Urate (module M00958, complete in this genome):
Step 1: AMP => IMP. Reaction R00181. No gene is listed for this step.
Step 2: IMP => Inosine. IMP + H2O <=> Inosine + Orthophosphate (R01126, EC 3.1.3.5). Catalysed by 5'/3'-nucleotidase: surE (Mame_03280); 5'-nucleotidase / UDP-sugar diphosphatase: yfkN_1 (Mame_00859).
Step 3: From the substrate of step 1: AMP => Adenosine. AMP + H2O <=> Adenosine + Orthophosphate (R00183, EC 3.1.3.5). Catalysed by 5'/3'-nucleotidase: surE; 5'-nucleotidase / UDP-sugar diphosphatase: yfkN_1.
Step 4: Adenosine => Inosine. Adenosine + H2O <=> Inosine + Ammonia (R01560, EC 3.5.4.4). Catalysed by adenosine deaminase: Mame_00015; purine-nucleoside/S-methyl-5'-thioadenosine phosphorylase / adenosine deaminase: yfiH (Mame_04030).
Step 5: Inosine <=> Hypoxanthine. Inosine + Orthophosphate <=> Hypoxanthine + alpha-D-Ribose 1-phosphate (R01863, EC 2.4.2.1). Catalysed by purine-nucleoside phosphorylase: punA (Mame_00060); purine-nucleoside/S-methyl-5'-thioadenosine phosphorylase / adenosine deaminase: yfiH.
Step 6: Hypoxanthine => Xanthine. Hypoxanthine + NAD+ + H2O <=> Xanthine + NADH + H+ (R01768, EC 1.17.1.4). Catalysed by xanthine dehydrogenase small subunit: hcrC; xanthine dehydrogenase large subunit: cdhA.
Step 7: Xanthine => Urate. Reaction R02103 (hcrC, cdhA), as in step 1 of module M00546.

Guanine ribonucleotide biosynthesis, IMP => GDP,GTP (module M00050, complete in this genome):
Step 1: IMP => Xanthosine 5'-phosphate. IMP + NAD+ + H2O <=> Xanthosine 5'-phosphate + NADH + H+ (R01130, EC 1.1.1.205). Catalysed by IMP dehydrogenase: guaB (Mame_01101).
Step 2: Xanthosine 5'-phosphate => GMP. ATP + Xanthosine 5'-phosphate + Ammonia <=> AMP + Diphosphate + GMP (R01230, EC 6.3.5.2). Catalysed by GMP synthase (glutamine-hydrolysing): guaA_1 (Mame_01637), Mame_01986, guaA_2 (Mame_04336). Alternatively: ATP + Xanthosine 5'-phosphate + L-Glutamine + H2O <=> AMP + Diphosphate + GMP + L-Glutamate (R01231, EC 6.3.5.2). Catalysed by GMP synthase (glutamine-hydrolysing): guaA_1, Mame_01986, guaA_2.
Step 3: GMP <=> GDP. ATP + GMP <=> ADP + GDP (R00332, EC 2.7.4.8). Catalysed by guanylate kinase: gmk (Mame_02676).
Step 4: GDP <=> GTP. ATP + GDP <=> ADP + GTP (R00330, EC 2.7.4.6). Catalysed by nucleoside-diphosphate kinase: ndk (Mame_03272).

Adenine ribonucleotide biosynthesis, IMP => ADP,ATP (module M00049, complete in this genome):
Step 1: IMP => N6-(1,2-Dicarboxyethyl)-AMP. GTP + IMP + L-Aspartate <=> GDP + Orthophosphate + N6-(1,2-Dicarboxyethyl)-AMP (R01135, EC 6.3.4.4). Catalysed by adenylosuccinate synthase: purA (Mame_01432).
Step 2: N6-(1,2-Dicarboxyethyl)-AMP => AMP. N6-(1,2-Dicarboxyethyl)-AMP <=> Fumarate + AMP (R01083, EC 4.3.2.2). Catalysed by adenylosuccinate lyase: purB.
Step 3: AMP <=> ADP. ATP + AMP <=> 2 ADP (R00127, EC 2.7.4.3). Catalysed by adenylate kinase: adk (Mame_03959).
Step 4: ADP <=> ATP. ATP + NDP <=> ADP + Nucleoside triphosphate (R00331, EC 2.7.4.6). Catalysed by nucleoside-diphosphate kinase: ndk.

Deoxyribonucleotide biosynthesis, ADP/GDP/CDP/UDP => dATP/dGTP/dCTP/dUTP (module M00053, complete in this genome):
Step 1: ADP => dADP. dADP + Thioredoxin disulfide + H2O <=> Thioredoxin + ADP (R02017, EC 1.17.4.1). Catalysed by ribonucleoside-diphosphate reductase alpha chain: nrdE2 (Mame_00650); ribonucleoside-diphosphate reductase beta chain: nrdF2 (Mame_00649).
Step 2: dADP <=> dATP. ATP + dADP <=> ADP + dATP (R01137, EC 2.7.4.6). Catalysed by nucleoside-diphosphate kinase: ndk.
Step 3: New starting compound: GDP => dGDP. dGDP + Thioredoxin disulfide + H2O <=> GDP + Thioredoxin (R02019, EC 1.17.4.1). Catalysed by ribonucleoside-diphosphate reductase alpha chain: nrdE2; ribonucleoside-diphosphate reductase beta chain: nrdF2.
Step 4: dGDP <=> dGTP. ATP + dGDP <=> ADP + dGTP (R01857, EC 2.7.4.6). Catalysed by nucleoside-diphosphate kinase: ndk.
Step 5: New starting compound: CDP => dCDP. dCDP + Thioredoxin disulfide + H2O <=> Thioredoxin + CDP (R02024, EC 1.17.4.1). Catalysed by ribonucleoside-diphosphate reductase alpha chain: nrdE2; ribonucleoside-diphosphate reductase beta chain: nrdF2.
Step 6: dCDP => dCTP. ATP + dCDP <=> ADP + dCTP (R02326, EC 2.7.4.6). Catalysed by nucleoside-diphosphate kinase: ndk.
Step 7: New starting compound: UDP => dUDP. dUDP + Thioredoxin disulfide + H2O <=> Thioredoxin + UDP (R02018, EC 1.17.4.1). Catalysed by ribonucleoside-diphosphate reductase alpha chain: nrdE2; ribonucleoside-diphosphate reductase beta chain: nrdF2.
Step 8: dUDP => dUTP. ATP + dUDP <=> ADP + dUTP (R02331, EC 2.7.4.6). Catalysed by nucleoside-diphosphate kinase: ndk.

Guanine ribonucleotide degradation, GMP => Urate (module M00959, complete in this genome):
Step 1: GMP => Guanosine. GMP + H2O <=> Guanosine + Orthophosphate (R01227, EC 3.1.3.5). Catalysed by 5'/3'-nucleotidase: surE; 5'-nucleotidase / UDP-sugar diphosphatase: yfkN_1.
Step 2: Guanosine <=> Guanine. Guanosine + Orthophosphate <=> Guanine + alpha-D-Ribose 1-phosphate (R02147, EC 2.4.2.1). Catalysed by purine-nucleoside phosphorylase: punA; purine-nucleoside/S-methyl-5'-thioadenosine phosphorylase / adenosine deaminase: yfiH.
Step 3: Guanine => Xanthine. Guanine + H2O <=> Xanthine + Ammonia (R01676, EC 3.5.4.3). Catalysed by guanine deaminase: guaD_1 (Mame_01120).
Step 4: Xanthine => Urate. Reaction R02103 (hcrC, cdhA), as in step 1 of module M00546.

Further reactions:
  D-Ribose 5-phosphate => 5-Phospho-alpha-D-ribose 1-diphosphate. ATP + D-Ribose 5-phosphate <=> AMP + 5-Phospho-alpha-D-ribose 1-diphosphate (R01049, EC 2.7.6.1). Catalysed by ribose-phosphate pyrophosphokinase: prs (Mame_04033), prs2 (Mame_05046).
  1-(5'-Phosphoribosyl)-5-amino-4-imidazolecarboxamide <=> 5-Amino-4-imidazolecarboxyamide. 1-(5'-Phosphoribosyl)-5-amino-4-imidazolecarboxamide + Diphosphate <=> 5-Amino-4-imidazolecarboxyamide + 5-Phospho-alpha-D-ribose 1-diphosphate (R04378, EC 2.4.2.7). Catalysed by adenine phosphoribosyltransferase: apt (Mame_04054).
  AMP => Adenine. AMP + H2O <=> Adenine + D-Ribose 5-phosphate (R00182, EC 3.2.2.4). Catalysed by AMP nucleosidase: amn (Mame_03527).
  Adenine => Hypoxanthine. Adenine + H2O <=> Hypoxanthine + Ammonia (R01244, EC 3.5.4.2). Catalysed by adenine deaminase: adeC_1 (Mame_00959), adeC_2 (Mame_04419).
  Hypoxanthine => IMP. IMP + Diphosphate <=> Hypoxanthine + 5-Phospho-alpha-D-ribose 1-diphosphate (R01132, EC 2.4.2.8). Catalysed by hypoxanthine phosphoribosyltransferase: hpt (Mame_02210).
  Adenine <=> Deoxyadenosine. Deoxyadenosine + Orthophosphate <=> Adenine + 2-Deoxy-D-ribose 1-phosphate (R02557, EC 2.4.2.1). Catalysed by purine-nucleoside phosphorylase: punA.
  dAMP <=> dADP. ATP + dAMP <=> ADP + dADP (R01547, EC 2.7.4.3). Catalysed by adenylate kinase: adk.
  dAMP <=> Deoxyadenosine. dAMP + H2O <=> Deoxyadenosine + Orthophosphate (R02088, EC 3.1.3.5, 3.1.3.89). Catalysed by 5'/3'-nucleotidase: surE; 5'-nucleotidase: Mame_02635; 5'-nucleotidase / UDP-sugar diphosphatase: yfkN_1.
  Deoxyadenosine => Deoxyinosine. Deoxyadenosine + H2O <=> Deoxyinosine + Ammonia (R02556, EC 3.5.4.4). Catalysed by adenosine deaminase: Mame_00015.
  Deoxyinosine <=> Hypoxanthine. Deoxyinosine + Orthophosphate <=> Hypoxanthine + 2-Deoxy-D-ribose 1-phosphate (R02748, EC 2.4.2.1). Catalysed by purine-nucleoside phosphorylase: punA.
  AMP <=> Adenine. AMP + Diphosphate <=> Adenine + 5-Phospho-alpha-D-ribose 1-diphosphate (R00190, EC 2.4.2.7). Catalysed by adenine phosphoribosyltransferase: apt.
  Adenosine <=> Adenine. Adenosine + Orthophosphate <=> Adenine + alpha-D-Ribose 1-phosphate (R01561, EC 2.4.2.1). Catalysed by purine-nucleoside phosphorylase: punA; purine-nucleoside/S-methyl-5'-thioadenosine phosphorylase / adenosine deaminase: yfiH.
  Xanthine => Xanthosine 5'-phosphate. Xanthosine 5'-phosphate + Diphosphate <=> Xanthine + 5-Phospho-alpha-D-ribose 1-diphosphate (R02142, EC 2.4.2.22, 2.4.2.8). Catalysed by hypoxanthine phosphoribosyltransferase: hpt; xanthine phosphoribosyltransferase: gpt (Mame_03941).
  Xanthosine 5'-phosphate => Xanthosine. Xanthosine 5'-phosphate + H2O <=> Xanthosine + Orthophosphate (R02719, EC 3.1.3.5). Catalysed by 5'/3'-nucleotidase: surE; 5'-nucleotidase / UDP-sugar diphosphatase: yfkN_1.
  Xanthosine <=> Xanthine. Xanthosine + Orthophosphate <=> Xanthine + alpha-D-Ribose 1-phosphate (R02297, EC 2.4.2.1). Catalysed by purine-nucleoside phosphorylase: punA.
  (S)-Allantoin <=> (R)(-)-Allantoin (R03925, EC 5.1.99.3). Catalysed by allantoin racemase: Mame_00177, Mame_01534.
  (S)-Ureidoglycine => (S)-Ureidoglycolate. (S)-Ureidoglycine + H2O <=> (S)-Ureidoglycolate + Ammonia (R05554, EC 3.5.3.26). Catalysed by (S)-ureidoglycine aminohydrolase: Mame_00412.
  (S)-Ureidoglycolate <=> Urea + Glyoxylate. (S)-Ureidoglycolate <=> Glyoxylate + Urea (R00776, EC 4.3.2.3). Catalysed by ureidoglycolate lyase: allA (Mame_01116).
  Urea => HCO3- + Ammonia. Urea + 2 H2O <=> HCO3- + 2 Ammonia (R13420, EC 3.5.1.5). Catalysed by urease subunit alpha: ureC1 (Mame_01279), ureC (Mame_02060); urease subunit beta: ureB1 (Mame_01277), ureB (Mame_02059); urease subunit gamma: ureA (Mame_01276), ureA2 (Mame_02058).
  Carbamoyl phosphate => HCO3- + Ammonia. ATP + Ammonia + HCO3- <=> ADP + Carbamoyl phosphate + H2O (R00150, EC 2.7.2.2). Catalysed by carbamate kinase: arcC1 (Mame_00241).
  Oxamate => Oxalate + Ammonia. Oxamate + H2O <=> Oxalate + Ammonia (R11617, EC 3.5.1.126). Catalysed by oxamate amidohydrolase: ywrD_1 (Mame_02855).
  ATP => AMP. ATP + H2O <=> AMP + Diphosphate (R00087, EC 3.6.1.9). Catalysed by nucleoside triphosphate diphosphatase: mazG (Mame_02962).
  Guanine => GMP. GMP + Diphosphate <=> Guanine + 5-Phospho-alpha-D-ribose 1-diphosphate (R01229, EC 2.4.2.22, 2.4.2.8). Catalysed by hypoxanthine phosphoribosyltransferase: hpt; xanthine phosphoribosyltransferase: gpt.
  dGTP => dGMP. dGTP + H2O <=> dGMP + Diphosphate (R01855, EC 3.6.1.-). Catalysed by XTP/dITP diphosphohydrolase: Mame_03933.
  dGMP <=> Deoxyguanosine. dGMP + H2O <=> Deoxyguanosine + Orthophosphate (R01968, EC 3.1.3.5, 3.1.3.89). Catalysed by 5'/3'-nucleotidase: surE; 5'-nucleotidase: Mame_02635; 5'-nucleotidase / UDP-sugar diphosphatase: yfkN_1.
  dGMP <=> dGDP. ATP + dGMP <=> ADP + dGDP (R02090, EC 2.7.4.8). Catalysed by guanylate kinase: gmk.
  N6-Succino-2-amino-2'-deoxyadenylate => dZMP. N6-Succino-2-amino-2'-deoxyadenylate <=> dZMP + Fumarate (R12851, EC 4.3.2.2). Catalysed by adenylosuccinate lyase: purB.
  dZMP => dZDP. dZMP + ATP <=> dZDP + ADP (R12852, EC 2.7.4.8). Catalysed by guanylate kinase: gmk.
  dZDP => dZTP. dZDP + ATP <=> dZTP + ADP (R12853, EC 2.7.4.6). Catalysed by nucleoside-diphosphate kinase: ndk.
  Deoxyguanosine <=> Guanine. Deoxyguanosine + Orthophosphate <=> Guanine + 2-Deoxy-D-ribose 1-phosphate (R01969, EC 2.4.2.1). Catalysed by purine-nucleoside phosphorylase: punA.
  dGTP => Deoxyguanosine. dGTP + H2O <=> Deoxyguanosine + Triphosphate (R01856, EC 3.1.5.1). Catalysed by dGTPase: dgt_1 (Mame_02693), dgt_2 (Mame_03033).
  GTP => GMP. GTP + H2O <=> GMP + Diphosphate (R00426, EC 3.6.1.9). Catalysed by nucleoside triphosphate diphosphatase: mazG.
  GTP => Guanosine 3'-diphosphate 5'-triphosphate. ATP + GTP <=> AMP + Guanosine 3'-diphosphate 5'-triphosphate (R00429, EC 2.7.6.5). Catalysed by GTP diphosphokinase / guanosine-3',5'-bis(diphosphate) 3'-diphosphatase: rsh (Mame_03076).
  Guanosine 3'-diphosphate 5'-triphosphate <=> Guanosine 3',5'-bis(diphosphate). Guanosine 3'-diphosphate 5'-triphosphate + H2O <=> Guanosine 3',5'-bis(diphosphate) + Orthophosphate (R03409, EC 3.6.1.11, 3.6.1.40). Catalysed by exopolyphosphatase / guanosine-5'-triphosphate,3'-diphosphate pyrophosphatase: ppx (Mame_01151), gppA (Mame_03642).
  Guanosine 3',5'-bis(diphosphate) <=> GDP. Guanosine 3',5'-bis(diphosphate) + H2O <=> GDP + Diphosphate (R00336, EC 3.1.7.2). Catalysed by GTP diphosphokinase / guanosine-3',5'-bis(diphosphate) 3'-diphosphatase: rsh.
  IDP <=> ITP. ATP + IDP <=> ADP + ITP (R00722, EC 2.7.4.6). Catalysed by nucleoside-diphosphate kinase: ndk.
  ITP => IMP. ITP + H2O <=> IMP + Diphosphate (R00720, EC 3.6.1.66). Catalysed by XTP/dITP diphosphohydrolase: Mame_03933; nucleoside triphosphate diphosphatase: mazG.
  alpha-D-Ribose 1-phosphate <=> D-Ribose 5-phosphate (R01057, EC 5.4.2.2, 5.4.2.7). Catalysed by phosphoglucomutase: pgm (Mame_03845); phosphopentomutase: deoB (Mame_00016).
  XTP => Xanthosine 5'-phosphate. XTP + H2O <=> Xanthosine 5'-phosphate + Diphosphate (R02720, EC 3.6.1.66). Catalysed by XTP/dITP diphosphohydrolase: Mame_03933.
  dIDP <=> dITP. ATP + dIDP <=> ADP + dITP (R03530, EC 2.7.4.6). Catalysed by nucleoside-diphosphate kinase: ndk.
  dITP => 2'-Deoxyinosine 5'-phosphate. dITP + H2O <=> 2'-Deoxyinosine 5'-phosphate + Diphosphate (R03531, EC 3.6.1.66). Catalysed by XTP/dITP diphosphohydrolase: Mame_03933.
  2',3'-Cyclic AMP => 3'-AMP. 2',3'-Cyclic AMP + H2O <=> 3'-AMP (R03537, EC 3.1.4.16). Catalysed by 2',3'-cyclic-nucleotide 2'-phosphodiesterase / 3'-nucleotidase: yfkN_2 (Mame_03356); 2',3'-cyclic-nucleotide 2'-phosphodiesterase: Mame_03750.
  3'-AMP => Adenosine. 3'-AMP + H2O <=> Adenosine + Orthophosphate (R01562, EC 3.1.3.6). Catalysed by 2',3'-cyclic-nucleotide 2'-phosphodiesterase / 3'-nucleotidase: yfkN_2; 5'/3'-nucleotidase: surE.
  2',3'-Cyclic GMP => Guanosine 3'-phosphate. 2',3'-Cyclic GMP + H2O <=> Guanosine 3'-phosphate (R05135, EC 3.1.4.16). Catalysed by 2',3'-cyclic-nucleotide 2'-phosphodiesterase / 3'-nucleotidase: yfkN_2; 2',3'-cyclic-nucleotide 2'-phosphodiesterase: Mame_03750.
  Guanosine 3'-phosphate => Guanosine. Guanosine 3'-phosphate + H2O <=> Guanosine + Orthophosphate (R02148, EC 3.1.3.6). Catalysed by 2',3'-cyclic-nucleotide 2'-phosphodiesterase / 3'-nucleotidase: yfkN_2; 5'/3'-nucleotidase: surE.
  Sulfate => Adenylyl sulfate. ATP + Sulfate <=> Diphosphate + Adenylyl sulfate (R00529, EC 2.7.7.4). Catalysed by bifunctional enzyme CysN/CysC: cysNC (Mame_04145); sulfate adenylyltransferase subunit 2: cysD (Mame_04146).
  Adenylyl sulfate => 3'-Phosphoadenylyl sulfate. ATP + Adenylyl sulfate <=> ADP + 3'-Phosphoadenylyl sulfate (R00509, EC 2.7.1.25). Catalysed by bifunctional enzyme CysN/CysC: cysNC.

Modules complete in this genome:
  De novo purine biosynthesis, PRPP + glutamine => IMP (M00048)
  Adenine ribonucleotide biosynthesis, IMP => ADP,ATP (M00049)
  Guanine ribonucleotide biosynthesis, IMP => GDP,GTP (M00050)
  Deoxyribonucleotide biosynthesis, ADP/GDP/CDP/UDP => dATP/dGTP/dCTP/dUTP (M00053)
  PRPP biosynthesis, ribose-5P => PRPP (M00005)
  Purine degradation, xanthine => urea (M00546)
  Guanine ribonucleotide degradation, GMP => Urate (M00959)
  Adenine ribonucleotide degradation, AMP => Urate (M00958)
